GMP biosynthesis in Strongyloides papillosus

Class: Purine metabolism. Proteins placed by automatic annotation (unreviewed entries).

Other members. Genes: A0A0N5BN98
